A KEGG organism pathway
Organism: Amyelois transitella (navel orangeworm) (Eukaryotes > Animals > Insects > Lepidoptera)
Genes are placed on KEGG's reference pathway by orthology. The organism may not use every step.
Only part of this genome's gene assignments is listed here.

Reaction sequence 1
Step 1: L-Glutamate => 4-Aminobutanoate. L-Glutamate <=> 4-Aminobutanoate + CO2 (R00261, EC 4.1.1.15). Catalysed by glutamate decarboxylase: Gad1 (106137457).
Step 2: 4-Aminobutanoate <=> Succinate semialdehyde. 4-Aminobutanoate + 2-Oxoglutarate <=> Succinate semialdehyde + L-Glutamate (R01648, EC 2.6.1.19). Catalysed by 4-aminobutyrate aminotransferase / (S)-3-amino-2-methylpropionate transaminase: Gabat (106131898).
Step 3: Succinate semialdehyde => Succinate. Succinate semialdehyde + NAD+ + H2O <=> Succinate + NADH + H+ (R00713, EC 1.2.1.24). Catalysed by succinate-semialdehyde dehydrogenase: Ssadh (106136432).

Further reactions
  L-Glutamine + 2-Oxoglutarate => L-Glutamate. 2 L-Glutamate + NAD+ <=> L-Glutamine + 2-Oxoglutarate + NADH + H+ (R00093, EC 1.4.1.14). Catalysed by glutamate synthase (NADH): Gogat (106143528).
  L-Glutamate => L-Glutamine. ATP + L-Glutamate + Ammonia <=> ADP + Orthophosphate + L-Glutamine (R00253, EC 6.3.1.2). Catalysed by glutamine synthetase: 106133994, 106134045.
  L-Glutamine => Ammonia + L-Glutamate. L-Glutamine + H2O <=> L-Glutamate + Ammonia (R00256, EC 3.5.1.2, 6.3.5.5). Catalysed by glutaminase: GLS (106137825); carbamoyl-phosphate synthase / aspartate carbamoyltransferase / dihydroorotase: rudimentary (106131787).
  L-Glutamine => Carbamoyl phosphate. 2 ATP + L-Glutamine + HCO3- + H2O <=> 2 ADP + Orthophosphate + L-Glutamate + Carbamoyl phosphate (R00575, EC 6.3.5.5). Catalysed by carbamoyl-phosphate synthase / aspartate carbamoyltransferase / dihydroorotase: rudimentary.
  2-Oxoglutaramate => 2-Oxoglutarate. 2-Oxoglutaramate + H2O <=> 2-Oxoglutarate + Ammonia (R00269, EC 3.5.1.3). Catalysed by omega-amidase: 106129072.
  L-Glutamine => D-Glucosamine 6-phosphate. L-Glutamine + D-Fructose 6-phosphate <=> L-Glutamate + D-Glucosamine 6-phosphate (R00768, EC 2.6.1.16). Catalysed by glutamine---fructose-6-phosphate transaminase (isomerizing): 106136998.
  L-Glutamine => 5-Phosphoribosylamine. 5-Phosphoribosylamine + Diphosphate + L-Glutamate <=> L-Glutamine + 5-Phospho-alpha-D-ribose 1-diphosphate + H2O (R01072, EC 2.4.2.14). Catalysed by amidophosphoribosyltransferase: 106130961.
  (S)-1-Pyrroline-5-carboxylate <=> L-Glutamate. (S)-1-Pyrroline-5-carboxylate + NAD+ + 2 H2O <=> L-Glutamate + NADH + H+ (R00707, EC 1.2.1.88). Catalysed by 1-pyrroline-5-carboxylate dehydrogenase: P5CDh1 (106132951).
  (S)-1-Pyrroline-5-carboxylate <=> L-Glutamate. (S)-1-Pyrroline-5-carboxylate + NADP+ + 2 H2O <=> L-Glutamate + NADPH + H+ (R00708, EC 1.2.1.88). Catalysed by 1-pyrroline-5-carboxylate dehydrogenase: P5CDh1.
  L-Alanine => Pyruvate. L-Alanine + Glyoxylate <=> Pyruvate + Glycine (R00369, EC 2.6.1.44). Catalysed by alanine-glyoxylate transaminase / (R)-3-amino-2-methylpropionate-pyruvate transaminase: 106133390; alanine-glyoxylate transaminase / serine-glyoxylate transaminase / serine-pyruvate transaminase: Agxt (106141167).
  2-Oxosuccinamate => Oxaloacetate. 2-Oxosuccinamate + H2O <=> Oxaloacetate + Ammonia (R00348, EC 3.5.1.3). Catalysed by omega-amidase: 106129072.
  L-Aspartate <=> Oxaloacetate. L-Aspartate + 2-Oxoglutarate <=> Oxaloacetate + L-Glutamate (R00355, EC 2.6.1.1). Catalysed by aspartate aminotransferase, cytoplasmic: Got1 (106139324); aspartate aminotransferase, mitochondrial: Got2 (106143696).
  D-Aspartate => Oxaloacetate. D-Aspartate + H2O + Oxygen <=> Oxaloacetate + Ammonia + Hydrogen peroxide (R00359, EC 1.4.3.1). Catalysed by D-aspartate oxidase: Daao1 (106139250).
  L-Asparagine => L-Aspartate. L-Asparagine + H2O <=> L-Aspartate + Ammonia (R00485, EC 3.5.1.1). Catalysed by L-asparaginase / beta-aspartyl-peptidase: 106142137.
  L-Aspartate <=> L-Asparagine. ATP + L-Aspartate + L-Glutamine + H2O <=> AMP + Diphosphate + L-Asparagine + L-Glutamate (R00578, EC 6.3.5.4). Catalysed by asparagine synthase (glutamine-hydrolysing): AsnS (106137477).
  L-Aspartate => N6-(1,2-Dicarboxyethyl)-AMP. GTP + IMP + L-Aspartate <=> GDP + Orthophosphate + N6-(1,2-Dicarboxyethyl)-AMP (R01135, EC 6.3.4.4). Catalysed by adenylosuccinate synthase: Adss (106136239).
  N6-(1,2-Dicarboxyethyl)-AMP => Fumarate. N6-(1,2-Dicarboxyethyl)-AMP <=> Fumarate + AMP (R01083, EC 4.3.2.2). Catalysed by adenylosuccinate lyase: Adsl (106142507).
  L-Aspartate => N-Carbamoyl-L-aspartate. Carbamoyl phosphate + L-Aspartate <=> Orthophosphate + N-Carbamoyl-L-aspartate (R01397, EC 2.1.3.2). Catalysed by carbamoyl-phosphate synthase / aspartate carbamoyltransferase / dihydroorotase: rudimentary.
  L-Aspartate => N-(L-Arginino)succinate. ATP + L-Citrulline + L-Aspartate <=> AMP + Diphosphate + N-(L-Arginino)succinate (R01954, EC 6.3.4.5). Catalysed by argininosuccinate synthase: 106129411.
  N-(L-Arginino)succinate => Fumarate. N-(L-Arginino)succinate <=> Fumarate + L-Arginine (R01086, EC 4.3.2.1). Catalysed by argininosuccinate lyase: 106131838.

This pathway is Alanine, aspartate and glutamate metabolism - Amyelois transitella (navel orangeworm).
KEGG pathway atra00250
Class: Metabolism > Amino acid metabolism

Modules complete in this genome
  GABA (gamma-Aminobutyrate) shunt (M00027)
